Pathway: Lipopolysaccharide biosynthesis - Ensifer aridi
KEGG pathway eaw00540
Organism: Ensifer aridi (Prokaryotes > Bacteria > Alphaproteobacteria > Ensifer)
Derived from the reference map by orthology, which does not show that the pathway is active here.
Only part of this genome's gene assignments is listed here.
Class: Metabolism > Glycan biosynthesis and metabolism

## KDO2-lipid A biosynthesis, Raetz pathway, LpxL-LpxM type (module M00060, partly present)
1. UDP-N-acetyl-alpha-D-glucosamine => UDP-3-O-(3-hydroxytetradecanoyl)-N-acetylglucosamine. (3R)-3-Hydroxytetradecanoyl-[acyl-carrier protein] + UDP-N-acetyl-alpha-D-glucosamine <=> Acyl-carrier protein + UDP-3-O-(3-hydroxytetradecanoyl)-N-acetylglucosamine (R04567, EC 2.3.1.129). Catalysed by UDP-N-acetylglucosamine acyltransferase: lpxA (ACEP9W_06320).
2. UDP-3-O-(3-hydroxytetradecanoyl)-N-acetylglucosamine => UDP-3-O-(3-hydroxytetradecanoyl)-D-glucosamine. UDP-3-O-(3-hydroxytetradecanoyl)-N-acetylglucosamine + H2O <=> UDP-3-O-(3-hydroxytetradecanoyl)-D-glucosamine + Acetate (R04587, EC 3.5.1.108). Catalysed by UDP-3-O-[3-hydroxymyristoyl] N-acetylglucosamine deacetylase: lpxC (ACEP9W_02480).
3. UDP-3-O-(3-hydroxytetradecanoyl)-D-glucosamine => UDP-2,3-bis(3-hydroxytetradecanoyl)glucosamine. UDP-3-O-(3-hydroxytetradecanoyl)-D-glucosamine + (3R)-3-Hydroxytetradecanoyl-[acyl-carrier protein] <=> UDP-2,3-bis(3-hydroxytetradecanoyl)glucosamine + Acyl-carrier protein (R04550, EC 2.3.1.191). Catalysed by UDP-3-O-[3-hydroxymyristoyl] glucosamine N-acyltransferase: lpxD (ACEP9W_06330).
4. UDP-2,3-bis(3-hydroxytetradecanoyl)glucosamine => Lipid X. Reaction R04549.
5. UDP-2,3-bis(3-hydroxytetradecanoyl)glucosamine + Lipid X => Lipid A disaccharide. UDP-2,3-bis(3-hydroxytetradecanoyl)glucosamine + Lipid X <=> UDP + Lipid A disaccharide (R04606, EC 2.4.1.182). Catalysed by lipid-A-disaccharide synthase: lpxB (ACEP9W_06310).
6. Lipid A disaccharide => 2,3,2'3'-Tetrakis(3-hydroxytetradecanoyl)-D-glucosaminyl-1,6-beta-D-glucosamine 1,4'-bisphosphate. ATP + Lipid A disaccharide <=> ADP + 2,3,2'3'-Tetrakis(3-hydroxytetradecanoyl)-D-glucosaminyl-1,6-beta-D-glucosamine 1,4'-bisphosphate (R04657, EC 2.7.1.130). Catalysed by tetraacyldisaccharide 4'-kinase: lpxK (ACEP9W_10005).
7. 2,3,2'3'-Tetrakis(3-hydroxytetradecanoyl)-D-glucosaminyl-1,6-beta-D-glucosamine 1,4'-bisphosphate => 3-Deoxy-D-manno-octulosonyl-lipid IV(A). 2,3,2'3'-Tetrakis(3-hydroxytetradecanoyl)-D-glucosaminyl-1,6-beta-D-glucosamine 1,4'-bisphosphate + CMP-3-deoxy-D-manno-octulosonate <=> 3-Deoxy-D-manno-octulosonyl-lipid IV(A) + CMP (R04658, EC 2.4.99.12). Catalysed by 3-deoxy-D-manno-octulosonic-acid transferase: waaA (ACEP9W_10015).
8. 3-Deoxy-D-manno-octulosonyl-lipid IV(A) => KDO2-lipid IVA. 3-Deoxy-D-manno-octulosonyl-lipid IV(A) + CMP-3-deoxy-D-manno-octulosonate <=> KDO2-lipid IVA + CMP (R05074, EC 2.4.99.13). Catalysed by 3-deoxy-D-manno-octulosonic-acid transferase: waaA.
9. KDO2-lipid IVA => Lauroyl-KDO2-lipid IV(A). Reaction R05146.
10. Lauroyl-KDO2-lipid IV(A) => KDO2-lipid A. Reaction R05075.

## Further reactions
- 3-Deoxy-D-manno-octulosonyl-lipid IV(A) + CMP-3-deoxy-D-manno-octulosonate <=> Di[3-deoxy-D-manno-octulosonyl]-lipid IV(A) + CMP (R06285, EC 2.4.99.13). Catalysed by 3-deoxy-D-manno-octulosonic-acid transferase: waaA.
